Lipopolysaccharide biosynthesis in Hoeflea phototrophica DFL-43

Class: Bacterial outer membrane biogenesis. Proteins placed by automatic annotation (unreviewed entries).

Member: 3-deoxy-8-phosphooctulonate synthase (EC 2.5.1.55). Genes: kdsA (HPDFL43_07494, A9D8Q8)
  D-arabinose 5-phosphate + phosphoenolpyruvate + H2O = 3-deoxy-alpha-D-manno-2-octulosonate-8-phosphate + phosphate [RHEA:14053]
